L-lysine biosynthesis via DAP pathway in Brasilonema sennae CENA114

Class: Amino-acid biosynthesis. Proteins placed by automatic annotation (unreviewed entries).

Sub-pathway: (S)-tetrahydrodipicolinate from L-aspartate
Step 1 of 4: aspartate kinase (EC 2.7.2.4). Genes: DP114_26225 (A0A856MJS4)
  L-aspartate + ATP = 4-phospho-L-aspartate + ADP [RHEA:23776]
Step 2 of 4: aspartate-semialdehyde dehydrogenase (EC 1.2.1.11). Genes: asd (DP114_32505, A0A856MMV4)
  L-aspartate 4-semialdehyde + phosphate + NADP(+) = 4-phospho-L-aspartate + NADPH + H(+) [RHEA:24284]
Step 3 of 4: 4-hydroxy-tetrahydrodipicolinate synthase (EC 4.3.3.7). Genes: dapA (DP114_32500, A0A856MR93)
  L-aspartate 4-semialdehyde + pyruvate = (2S,4S)-4-hydroxy-2,3,4,5-tetrahydrodipicolinate + H2O + H(+) [RHEA:34171]
Step 4 of 4: 4-hydroxy-tetrahydrodipicolinate reductase (EC 1.17.1.8). Genes: dapB (DP114_08430, A0A856MFR3)
  (S)-2,3,4,5-tetrahydrodipicolinate + NAD(+) + H2O = (2S,4S)-4-hydroxy-2,3,4,5-tetrahydrodipicolinate + NADH + H(+) [RHEA:35323]
  (S)-2,3,4,5-tetrahydrodipicolinate + NADP(+) + H2O = (2S,4S)-4-hydroxy-2,3,4,5-tetrahydrodipicolinate + NADPH + H(+) [RHEA:35331]

Sub-pathway: LL-2,6-diaminopimelate from (S)-tetrahydrodipicolinate (aminotransferase route)
Step 1 of 1: LL-diaminopimelate aminotransferase (EC 2.6.1.83). Genes: dapL (DP114_05500, A0A856M8E4)
  (2S,6S)-2,6-diaminopimelate + 2-oxoglutarate = (S)-2,3,4,5-tetrahydrodipicolinate + L-glutamate + H2O + H(+) [RHEA:23988]

Sub-pathway: DL-2,6-diaminopimelate from LL-2,6-diaminopimelate
Step 1 of 1: diaminopimelate epimerase (EC 5.1.1.7). Genes: dapF (DP114_20020, A0A856MEV6)
  (2S,6S)-2,6-diaminopimelate = meso-2,6-diaminopimelate [RHEA:15393]

Sub-pathway: L-lysine from DL-2,6-diaminopimelate
Step 1 of 1: diaminopimelate decarboxylase (EC 4.1.1.20). Genes: lysA (DP114_00870, A0A856MA71)
  meso-2,6-diaminopimelate + H(+) = L-lysine + CO2 [RHEA:15101]
